Protein translocation > nucleus > nuclear pore complex (NPC) > transmembrane ring > nucleoporin (NDC1)
Spirodela polyrhiza, MapMan bin assignment (MapMan store resource 545)

Identifier: 23.5.1.4.2
Parent bin: Protein translocation > nucleus > nuclear pore complex (NPC) > transmembrane ring

Genes assigned to this bin (1):
- spipo1g0050200
